Transport, Outer Membrane Porin in Bartonella senegalensis OS02
Subsystem of EMBL GEMs Bartonella senegalensis OS02, a genome-scale metabolic model of Bartonella senegalensis OS02. It holds 58 reactions and 1 gene.
The model file names no subsystems; reactions are grouped by the subsystem or pathway that their identifiers have in BiGG, VMH, KEGG or MetaCyc, so a group may be only a fragment of its pathway.

1. LalaDgluMdap (tripeptide) transport via diffusion (extracellular to periplasm) (3PEPTtex)
   L-alanine-D-glutamate-meso-2,6-diaminoheptanedioate [extracellular space] <=> L-alanine-D-glutamate-meso-2,6-diaminoheptanedioate [periplasm]

2. LalaDgluMdapDala (pentapeptide) transport via diffusion (extracellular to periplasm) (4PEPTtex)
   L-alanine-D-glutamate-meso-2,6-diaminoheptanedioate-D-alanine [extracellular space] <=> L-alanine-D-glutamate-meso-2,6-diaminoheptanedioate-D-alanine [periplasm]

3. Acetate transport via diffusion (extracellular to periplasm) (ACtex)
   Acetate [extracellular space] <=> Acetate [periplasm]
   Genes: WP_019221171.1

4. Alpha-ketoglutarate transport via diffusion (extracellular to periplasm) (AKGtex)
   2-Oxoglutarate [extracellular space] <=> 2-Oxoglutarate [periplasm]

5. L-alanine transport via diffusion (extracellular to periplasm) (ALAtex)
   L-Alanine [extracellular space] <=> L-Alanine [periplasm]

6. GlcNAc-anhMurNAc transport via diffusion (extracellular to periplasm) (ANHGMtex)
   N-Acetyl-D-glucosamine(anhydrous)N-Acetylmuramic acid [extracellular space] <=> N-Acetyl-D-glucosamine(anhydrous)N-Acetylmuramic acid [periplasm]

7. L-asparagine transport via diffusion (extracellular to periplasm) (ASNtex)
   L-Asparagine [extracellular space] <=> L-Asparagine [periplasm]

8. Beta-alanine transport via diffusion (extracellular to periplasm) (BALAtex)
   Beta-Alanine [extracellular space] <=> Beta-Alanine [periplasm]

9. Butyrate transport via diffusion (extracellular to periplasm) (BUTtex)
   Butyrate (n-C4:0) [extracellular space] <=> Butyrate (n-C4:0) [periplasm]
   Genes: WP_019221171.1

10. Calcium (Ca+2) transport via diffusion (extracellular to periplasm) (CA2tex), EC 3.6.3.8
   Calcium [extracellular space] <=> Calcium [periplasm]
   Genes: WP_019221171.1

11. Chloride (Cl-1) transport via diffusion (extracellular to periplasm) (CLtex)
   Chloride [extracellular space] <=> Chloride [periplasm]
   Genes: WP_019221171.1

12. CO2 transport via diffusion (extracellular to periplasm) (CO2tex)
   CO2 [extracellular space] <=> CO2 [periplasm]
   Genes: WP_019221171.1

13. Cobalt (Co+2) transport via diffusion (extracellular to periplasm) (COBALT2tex)
   Co2+ [extracellular space] <=> Co2+ [periplasm]
   Genes: WP_019221171.1

14. Copper (Cu+2) transport via diffusion (extracellular to periplasm) (CU2tex)
   Cu2+ [extracellular space] <=> Cu2+ [periplasm]
   Genes: WP_019221171.1

15. D-serine transport via diffusion (extracellular to periplasm) (DSERtex)
   D-Serine [extracellular space] <=> D-Serine [periplasm]

16. Ethanol transport via diffusion (extracellular to periplasm) (ETOHtex)
   Ethanol [extracellular space] <=> Ethanol [periplasm]
   Genes: WP_019221171.1

17. Iron (II) transport via diffusion (extracellular to periplasm) (FE2tex)
   Fe2+ [extracellular space] <=> Fe2+ [periplasm]
   Genes: WP_019221171.1

18. Iron (III) transport via diffusion (extracellular to periplasm) (FE3tex)
   Fe3+ [extracellular space] <=> Fe3+ [periplasm]
   Genes: WP_019221171.1

19. Glycero-3-phosphocholine transport via diffusion (extracellular to periplasm) (G3PCtex)
   Sn-Glycero-3-phosphocholine [extracellular space] <=> Sn-Glycero-3-phosphocholine [periplasm]

20. Glycerophoglycerol transport via diffusion (extracellular to periplasm) (G3PGtex)
   Glycerophosphoglycerol [extracellular space] <=> Glycerophosphoglycerol [periplasm]

21. Glycero-3-phospho-1-inositol transport via diffusion (extracellular to periplasm) (G3PItex)
   Sn-Glycero-3-phospho-1-inositol [extracellular space] <=> Sn-Glycero-3-phospho-1-inositol [periplasm]

22. Glycerophosphserine transport via diffusion (extracellular to periplasm) (G3PStex)
   Glycerophosphoserine [extracellular space] <=> Glycerophosphoserine [periplasm]

23. D-galacturonate transport via diffusion (extracellular to periplasm) (GALURtex)
   D-Galacturonate [extracellular space] <=> D-Galacturonate [periplasm]
   Genes: WP_019221171.1

24. D-glucarate transport via diffusion (extracellular to periplasm) (GLCRtex)
   D-Glucarate [extracellular space] <=> D-Glucarate [periplasm]

25. D-glucuronat transport via diffusion (extracellular to periplasm) (GLCURtex)
   D-Glucuronate [extracellular space] <=> D-Glucuronate [periplasm]
   Genes: WP_019221171.1

26. Glycerol-2-phosphate transport via diffusion (extracellular to periplasm) (GLYC2Ptex)
   Glycerol 2-phosphate [extracellular space] <=> Glycerol 2-phosphate [periplasm]

27. Glycerol transport via diffusion (extracellular to periplasm) (GLYCtex)
   Glycerol [extracellular space] <=> Glycerol [periplasm]
   Genes: WP_019221171.1

28. Glycine transport via diffusion (extracellular to periplasm) (GLYtex)
   Glycine [extracellular space] <=> Glycine [periplasm]

29. H2O transport via diffusion (extracellular to periplasm) (H2Otex)
   H2O [extracellular space] <=> H2O [periplasm]
   Genes: WP_019221171.1 (can also be spontaneous)

30. Hydrogen transport via diffusion (extracellular to periplasm) (H2tex)
   H2 [extracellular space] <=> H2 [periplasm]
   Genes: WP_019221171.1

31. L-histidine transport via diffusion (extracellular to periplasm) (HIStex)
   L-Histidine [extracellular space] <=> L-Histidine [periplasm]

32. Proton transport via diffusion (extracellular to periplasm) (Htex)
   H+ [extracellular space] <=> H+ [periplasm]
   Genes: WP_019221171.1

33. Hypoxanthine transport via diffusion (extracellular to periplasm) (HYXNtex)
   Hypoxanthine [extracellular space] <=> Hypoxanthine [periplasm]
   Genes: WP_019221171.1

34. L-isoleucine transport via diffusion (extracellular to periplasm) (ILEtex)
   L-Isoleucine [extracellular space] <=> L-Isoleucine [periplasm]
   Genes: WP_019221171.1

35. Potassium transport via diffusion (extracellular to periplasm) (Ktex)
   Potassium [extracellular space] <=> Potassium [periplasm]
   Genes: WP_019221171.1

36. L-leucine transport via diffusion (extracellular to periplasm) (LEUtex)
   L-Leucine [extracellular space] <=> L-Leucine [periplasm]
   Genes: WP_019221171.1

37. L-lysine transport via diffusion (extracellular to periplasm) (LYStex)
   L-Lysine [extracellular space] <=> L-Lysine [periplasm]
   Genes: WP_019221171.1

38. Methanol transport via diffusion (extracellular to periplasm) (MEOHtex)
   Methanol [extracellular space] <=> Methanol [periplasm]
   Genes: WP_019221171.1

39. Magnesium (Mg+2) transport via diffusion (extracellular to periplasm) (MG2tex)
   Magnesium [extracellular space] <=> Magnesium [periplasm]
   Genes: WP_019221171.1

40. Manganese (Mn+2) transport via diffusion (extracellular to periplasm) (MNtex)
   Mn2+ [extracellular space] <=> Mn2+ [periplasm]
   Genes: WP_019221171.1

41. Methanesulfonate transport via diffusion (extracellular to periplasm) (MSO3tex)
   Methanesulfonate [extracellular space] <=> Methanesulfonate [periplasm]
   Genes: WP_019221171.1

42. Sodium transport via diffusion (extracellular to periplasm) (NAtex)
   Sodium [extracellular space] <=> Sodium [periplasm]
   Genes: WP_019221171.1

43. Ammonia transport via diffusion (extracellular to periplasm) (NH4tex)
   Ammonium [extracellular space] <=> Ammonium [periplasm]
   Genes: WP_019221171.1 (can also be spontaneous)

44. Nickel transport via diffusion (extracellular to periplasm) (NI2tex)
   Nickel [extracellular space] <=> Nickel [periplasm]
   Genes: WP_019221171.1

45. Nitrite transport via diffusion (extracellular to periplasm) (NO2tex)
   Nitrite [extracellular space] <=> Nitrite [periplasm]
   Genes: WP_019221171.1

46. Nitrate transport via diffusion (extracellular to periplasm) (NO3tex)
   Nitrate [extracellular space] <=> Nitrate [periplasm]
   Genes: WP_019221171.1

47. L-phenylalanine transport via diffusion (extracellular to periplasm) (PHEtex)
   L-Phenylalanine [extracellular space] <=> L-Phenylalanine [periplasm]

48. Phosphate transport via diffusion (extracellular to periplasm) (PItex)
   Phosphate [extracellular space] <=> Phosphate [periplasm]
   Genes: WP_019221171.1

49. Propionate transport via diffusion (PPAtex)
   Propionate (n-C3:0) [extracellular space] <=> Propionate (n-C3:0) [periplasm]
   Genes: WP_019221171.1

50. L-Prolinylglycine transport via diffusion (extracellular to periplasm) (PROGLYtex)
   L-Prolinylglycine [extracellular space] <=> L-Prolinylglycine [periplasm]

51. L-proline transport via diffusion (extracellular to periplasm) (PROtex)
   L-Proline [extracellular space] <=> L-Proline [periplasm]

52. Pyruvate transport via diffusion (extracellular to periplasm) (PYRtex)
   Pyruvate [extracellular space] <=> Pyruvate [periplasm]
   Genes: WP_019221171.1

53. Shikimate transport via diffusion (extracellular to periplasm) (SKMtex)
   Shikimate [extracellular space] <=> Shikimate [periplasm]

54. Sulfate transport via diffusion (extracellular to periplasm) (SO4tex)
   Sulfate [extracellular space] <=> Sulfate [periplasm]
   Genes: WP_019221171.1

55. L-tryptophan transport via diffusion (extracellular to periplasm) (TRPtex)
   L-Tryptophan [extracellular space] <=> L-Tryptophan [periplasm]

56. L-tyrosine transport via diffusion (extracellular to periplasm) (TYRtex)
   L-Tyrosine [extracellular space] <=> L-Tyrosine [periplasm]

57. L-valine transport via diffusion (extracellular to periplasm) (VALtex)
   L-Valine [extracellular space] <=> L-Valine [periplasm]
   Genes: WP_019221171.1

58. Zinc (Zn+2) transport via diffusion (extracellular to periplasm) (Zn2tex)
   Zinc [extracellular space] <=> Zinc [periplasm]
   Genes: WP_019221171.1